Organism: Nelumbo nucifera
Source: SacredlotusCyc enzyme list, placed on PMN pathways by enzyme name (computationally predicted pathway/genome database)

Reactions in order:
1. H+ + L-serine => ethanolamine + CO2 (EC 4.1.1)
   no enzyme is linked to this step in the database
2. ethanolamine + ATP => H+ + O-phosphoethanolamine + ADP (EC 2.7.1.82)
   enzyme: ethanolamine kinase, encoded by LOC104592398, LOC104595367, LOC104605503, LOC104590301
3. S-adenosyl-L-methionine + O-phosphoethanolamine => H+ + S-adenosyl-L-homocysteine + N-methylethanolamine phosphate (EC 2.1.1.103)
   enzyme: phosphoethanolamine N-methyltransferase, encoded by LOC104609969, LOC104593055, LOC104600892, LOC104601850, LOC104602864, LOC104596157, LOC104597102, LOC104608861
4. S-adenosyl-L-methionine + N-methylethanolamine phosphate => H+ + N-dimethylethanolamine phosphate + S-adenosyl-L-homocysteine (EC 2.1.1.103)
   no enzyme is linked to this step in the database
5. S-adenosyl-L-methionine + N-dimethylethanolamine phosphate => H+ + phosphocholine + S-adenosyl-L-homocysteine (EC 2.1.1.103)
   no enzyme is linked to this step in the database
6. phosphocholine + H2O => choline + phosphate (EC 3.1.3.75; location: periplasm (sensu Gram-negative Bacteria))
   no enzyme is linked to this step in the database

Genes (12): LOC104592398, LOC104595367, LOC104605503, LOC104590301, LOC104609969, LOC104593055, LOC104600892, LOC104601850, LOC104602864, LOC104596157, LOC104597102, LOC104608861

Pathway name: choline biosynthesis I

Identifier: PWY-3385
Pathway class: Choline Biosynthesis
Part of: superpathway of choline biosynthesis
Linked pathways: phosphocholine -> choline biosynthesis III; choline -> glycine betaine biosynthesis III (plants)
Evidence in the reference record: computational
References: PMID 7748903

Summary (from the reference record of this pathway):
General information: Choline is a fundamental metabolite in plants because of its contribution to the synthesis of the membrane phospholipid phosphatidylcholine, which accounts for 40 to 60% of lipids in non-plastid plant membranes [PMID 12215503]. Choline is also a precursor for the formation of glycine betaine (glycine betaine biosynthesis III (plants)) in certain plants such as spinach, where this osmoprotectant is accumulated and confers also tolerance to salinity, drought, and other environmental stresses. In addition choline has been recognized as an essential nutrient for humans [PMID 11481443]. The choline biosynthetic pathway enables plants to decouple choline synthesis from lipid metabolism (Kennedy pathway - diacylglycerol and triacylglycerol biosynthesis) and provides them with the metabolic flexibility to adapt to environmental conditions where large and variable amounts of choline are beneficial for survival [PMID 11461929]. Pathway information: The first step in choline biosynthesis is the direct decarboxylation of serine to ethanolamine [PMID 11461929], which is catalyzed by a serine decarboxylase unique to plants [PMID 14634155]. Ethanolamine is widely recognized as the entrance compound to choline biosynthesis. The synthesis of choline from ethanolamine may take place at three parallel pathways, where three consecutive N-methylation steps are carried out either on free bases, phospho-bases, or phosphatidyl-bases [PMID 11481443]. Although choline biosynthesis accommodates different pathways in plants, most of them share the enzymatic step forming phosphoethanolamine. The N-methylation, catalyzed by the phosphoethanolamine N-methyltransferase (PEAMT), is considered to be the committing step exerting a major control over flux throughout the pathway. It has been demonstrated that the PEAMT of spinach catalyzes all three N-methylations necessary to yield phosphocholine. The confirmed intermediates of this pathway have been determined as monomethyl- and dimethylphosphoethanolamine [PMID 10799484]. However, Weretilnyk and coworkers [PMID 12228655] argued that the N-methylation of those three steps may be exercised by two different enzymes as they found a different behavior of the enzyme(s) in response to different light settings. The pathway displayed (methylation pathway) represents the main biosynthetic route as found in the chenopods family. The N-methylation may also occur species-specific on the free-base level or the phosphatidyl-base level as shown for soybean, castor bean and barley. Consequently, it has been assumed that the reactions embedded in the nucleotide and methylation pathways may be two characteristics of one overall phosphoaminoalcohol pathway for the formation of phosphatidylcholine in plants. The further metabolic fate of phosphocholine is also species-specific. Phosphocholine can either be directly dephosphorylated to release choline as observed in spinach [PMID 12232019] or incorporated into phosphatidylcholine with the subsequent release of choline, as in tobacco [PMID 10806254]. It has also been suggested that the hydrolization of sinapine yielding sinapic acid and cholin (sinapate ester biosynthesis) may contribute to the content of free choline in plants. The biosynthesis of choline appears to be regulated by a feedback response of phosphocholine inhibiting its own synthesis by decreasing N-methyltransferase (PEAMT) activities involved in the pathway [PMID 10799484]. Pre-growth of carrot and soybean suspension cells as well as Lemna paucicostata in choline enriched culture medium caused a significant decrease of methylated derivatives of phosphoethanolamine. In contrast, the activity of PEAMT was considerably increased when plants were exposed to salt stress [PMID 10799484] [PMID 12232019], which is consistent with the high demand for choline as osmoprotectant precursor in such plants.
